# Tgfbrap1
Organism: Rattus norvegicus (translated from human by orthology)
Evidence: text mining, prediction, high-throughput screens or automatic expansion of pathway diagrams; not curated as such by hand
Identifier: D3ZXT8

Text-mined or predicted regulation:
1. Ncor1 induces transcription of Tgfbrap1 [ExTRI; PMID 20466759]
2. Transcription factors without a cited paper, each regulates transcription of Tgfbrap1: A0A8I5ZMQ8, E2f4, Egr1, Foxa1, Gata2, Hnf4a, Mitf, Tal1, Tfap2c [PAZAR, DoRothEA confidence D]; A0A8I5ZY95, Myc [RegNetwork, TRED, DoRothEA confidence D]; Usf2 [HOCOMOCO, ReMap, DoRothEA confidence C]